Bacterial secretion system - Spiroplasma clarkii
KEGG pathway scla03070
Organism: Spiroplasma clarkii (Prokaryotes > Bacteria > Mycoplasmatota > Spiroplasma)
Genes are placed on KEGG's reference pathway by orthology. The organism may not use every step.
Class: Environmental Information Processing > Membrane transport

Gram-negative bacteria secrete a wide range of proteins whose functions include biogenesis of organelles, such as pilli and flagella, nutrient acquisition, virulence, and efflux of drugs and other toxins. Six distinct secretion systems have been shown to mediate protein export through the inner and outer membranes of Gram-negative bacteria. These pathways are highly conserved throughout the Gram-negative bacterial species. In Gram-positive bacteria, secreted proteins are commonly translocated across the single membrane by the Sec pathway or the two-arginine (Tat) pathway.

Genes:
* secG (SCLARK_001860): preprotein translocase subunit SecG [K03075]
* secY (SCLARK_00356): preprotein translocase subunit SecY [K03076]
* SCLARK_001268: preprotein translocase subunit YajC [K03210]
* yidC (SCLARK_0071): inner membrane protein translocase component YidC [K03217]
* secA (SCLARK_00193): preprotein translocase subunit SecA [K03070; EC 7.4.2.8]
